Organism: Hylia prasina. Proteins placed by automatic annotation (unreviewed entries).

Member: aldose 1-epimerase (EC 5.1.3.3). Genes: Galm (HYLPRA_R01869, A0A7K5WU62)
  alpha-D-glucose = beta-D-glucose [RHEA:10264]
  alpha-D-galactose = beta-D-galactose [RHEA:28675]
Member: hexokinase (EC 2.7.1.1); glucokinase (EC 2.7.1.2). Genes: Hk1 (HYLPRA_R08785, A0A7K5WCI8), Hk2_0 (HYLPRA_R03151, A0A7K5WRA9)
  D-glucose + ATP = D-glucose 6-phosphate + ADP + H(+) [RHEA:17825]
  a D-hexose + ATP = a D-hexose 6-phosphate + ADP + H(+) [RHEA:22740]
  D-fructose + ATP = D-fructose 6-phosphate + ADP + H(+) [RHEA:16125]
Member: hexokinase (EC 2.7.1.1); glucokinase (EC 2.7.1.2). Genes: Gck (HYLPRA_R06757, A0A7K5WLD1), Hk2_1 (HYLPRA_R01663, A0A7K5WTL0)
  D-glucose + ATP = D-glucose 6-phosphate + ADP + H(+) [RHEA:17825]
  a D-hexose + ATP = a D-hexose 6-phosphate + ADP + H(+) [RHEA:22740]
  D-fructose + ATP = D-fructose 6-phosphate + ADP + H(+) [RHEA:16125]
  D-mannose + ATP = D-mannose 6-phosphate + ADP + H(+) [RHEA:11028]

Pathway: hexose metabolism (carbohydrate metabolism) in Hylia prasina.
